A KEGG organism pathway
Organism: Streptomyces davaonensis (Prokaryotes > Bacteria > Actinomycetota > Streptomyces)
The steps and any description are KEGG's general ones. This genome's genes are matched to them by orthology.

## Reactions
3-Hydroxy-3-(4-methylpent-3-en-1-yl)glutaryl-CoA => 7-Methyl-3-oxo-6-octenoyl-CoA. 3-Hydroxy-3-(4-methylpent-3-en-1-yl)glutaryl-CoA <=> 7-Methyl-3-oxo-6-octenoyl-CoA + Acetate (R08090, EC 4.1.3.4). Catalysed by hydroxymethylglutaryl-CoA lyase: BN159_5500.
7-Methyl-3-oxo-6-octenoyl-CoA => 5-Methylhex-4-enoyl-CoA. 7-Methyl-3-oxo-6-octenoyl-CoA + CoA <=> 5-Methylhex-4-enoyl-CoA + Acetyl-CoA (R08091, EC 2.3.1.16). Catalysed by acetyl-CoA acyltransferase: paaJ3 (BN159_2394), fadA3 (BN159_7272).
(2E)-5-Methylhexa-2,4-dienoyl-CoA => 3-Hydroxy-5-methylhex-4-enoyl-CoA. (2E)-5-Methylhexa-2,4-dienoyl-CoA + H2O <=> 3-Hydroxy-5-methylhex-4-enoyl-CoA (R08093, EC 4.2.1.17). Catalysed by enoyl-CoA hydratase: BN159_1500, BN159_4951, echA13 (BN159_6438), echA19 (BN159_8180); 3-hydroxyacyl-CoA dehydrogenase / enoyl-CoA hydratase / 3-hydroxybutyryl-CoA epimerase: BN159_1689.
3-Hydroxy-5-methylhex-4-enoyl-CoA => 5-Methyl-3-oxo-4-hexenoyl-CoA. 3-Hydroxy-5-methylhex-4-enoyl-CoA + NAD+ <=> 5-Methyl-3-oxo-4-hexenoyl-CoA + NADH + H+ (R08094, EC 1.1.1.35). Catalysed by 3-hydroxyacyl-CoA dehydrogenase / enoyl-CoA hydratase / 3-hydroxybutyryl-CoA epimerase: BN159_1689.
5-Methyl-3-oxo-4-hexenoyl-CoA => 3-Methylcrotonyl-CoA. 5-Methyl-3-oxo-4-hexenoyl-CoA + CoA <=> 3-Methylcrotonyl-CoA + Acetyl-CoA (R08095, EC 2.3.1.16). Catalysed by acetyl-CoA acyltransferase: paaJ3, fadA3.

The pathway described above: Geraniol degradation - Streptomyces davaonensis
KEGG pathway sdv00281
Class: Metabolism > Metabolism of terpenoids and polyketides
